Organism: Brassica napus
Source: MapMan bin assignment (PLAZA 5.0)

Pantothenate (6):
A06p38870, A07p25550, A09p53600, C06p27540, C07p39460, C08p36390

Pantothenate kinase (5):
A01p06160, A08p18320, A09p17560, C01p06790, C09p21860

Phosphopantothenoylcysteine synthetase (3):
C09p74420, C02p00370, A10p33510

Phosphopantothenoylcysteine decarboxylase (7):
A01p36420, A01p36450, A03p40500, A05p31770, C01p46170, C03p49340, C05p48250

Phosphopantetheine adenylyl transferase (6):
A07p02450, A09p11790, C07p04600, C09p13900, C09p74780, C09p74830

Kinase (4):
A03p26580, A07p18280, C03p31840, C04p24060

MapMan bin: Coenzyme metabolism > coenzyme A biosynthesis
Identifier: 7.4
Parent bin: Coenzyme metabolism
Child terms with annotated genes: Coenzyme metabolism > coenzyme A biosynthesis > pantothenate biosynthesis (6); Coenzyme metabolism > coenzyme A biosynthesis > pantothenate kinase (5); Coenzyme metabolism > coenzyme A biosynthesis > phosphopantothenoylcysteine synthetase (3); Coenzyme metabolism > coenzyme A biosynthesis > phosphopantothenoylcysteine decarboxylase (7); Coenzyme metabolism > coenzyme A biosynthesis > phosphopantetheine adenylyl transferase (6); Coenzyme metabolism > coenzyme A biosynthesis > dephospho-coenzyme A kinase (4)
